MapMan bin: Protein translocation > endoplasmic reticulum > co-translational insertion system > SRP (signal recognition particle) receptor complex > component SR-beta
Species: Cucumis sativus L.
Database: MapMan bin assignment (PLAZA 5.0)
Identifier: 23.3.1.2.2
Parent bin: Protein translocation > endoplasmic reticulum > co-translational insertion system > SRP (signal recognition particle) receptor complex

Genes assigned to this bin (1):
- CsaV3_5G031410
